Organism: Stenotrophomonas terrae. Proteins placed by automatic annotation (unreviewed entries).

Sub-pathway: protein N(6)-(lipoyl)lysine from octanoyl-[acyl-carrier-protein]
Step 1 of 2: lipoyl(octanoyl) transferase (EC 2.3.1.181). Genes: lipB (ABB27_05135, A0A0R0CK16)
  octanoyl-[ACP] + L-lysyl-[protein] = N(6)-octanoyl-L-lysyl-[protein] + holo-[ACP] + H(+) [RHEA:17665]
Step 2 of 2: lipoyl synthase (EC 2.8.1.8). Genes: lipA (ABB27_05140, A0A0R0CVV2)
  [[Fe-S] cluster scaffold protein carrying a second [4Fe-4S](2+) cluster] + N(6)-octanoyl-L-lysyl-[protein] + 2 oxidized [2Fe-2S]-[ferredoxin] + 2 S-adenosyl-L-methionine + 4 H(+) = [[Fe-S] cluster scaffold protein] + N(6)-[(R)-dihydrolipoyl]-L-lysyl-[protein] + 4 Fe(3+) + 2 hydrogen sulfide + 2 5'-deoxyadenosine + 2 L-methionine + 2 reduced [2Fe-2S]-[ferredoxin] [RHEA:16585]

Pathway: protein lipoylation via endogenous pathway (protein modification) in Stenotrophomonas terrae.
